NAD(+) biosynthesis in Amycolatopsis dendrobii

Class: Cofactor biosynthesis. Proteins placed by automatic annotation (unreviewed entries).

Sub-pathway: iminoaspartate from L-aspartate (dehydrogenase route)
Step 1 of 1: aspartate dehydrogenase (EC 1.4.1.21). Genes: nadX (H4281_39955, A0A7W3W5P9)
  L-aspartate + NAD(+) + H2O = oxaloacetate + NH4(+) + NADH + H(+) [RHEA:11788]
  L-aspartate + NADP(+) + H2O = oxaloacetate + NH4(+) + NADPH + H(+) [RHEA:11784]

Sub-pathway: iminoaspartate from L-aspartate (oxidase route)
Step 1 of 1: L-aspartate oxidase (EC 1.4.3.16). Genes: H4281_44150 (A0A7W3ZGI3)
  L-aspartate + O2 = iminosuccinate + H2O2 [RHEA:25876]

Sub-pathway: nicotinate D-ribonucleotide from nicotinate
Step 1 of 1: nicotinate phosphoribosyltransferase (EC 6.3.4.21). Genes: H4281_03910 (A0A7W3VSJ3), H4281_12335 (A0A7W3VVE0)
  5-phospho-alpha-D-ribose 1-diphosphate + nicotinate + ATP + H2O = nicotinate beta-D-ribonucleotide + ADP + phosphate + diphosphate [RHEA:36163]

Sub-pathway: quinolinate from L-kynurenine
Step 2 of 3: kynureninase (EC 3.7.1.3). Genes: kynU (H4281_20360, A0A7W3VYN7)
  L-kynurenine + H2O = anthranilate + L-alanine + H(+) [RHEA:16813]
  3-hydroxy-L-kynurenine + H2O = 3-hydroxyanthranilate + L-alanine + H(+) [RHEA:25143]
Step 2 of 3: kynureninase (EC 3.7.1.3). Genes: kynU (H4281_12915, A0A7W3VVW8)
  3-hydroxy-L-kynurenine + H2O = 3-hydroxyanthranilate + L-alanine + H(+) [RHEA:25143]
  L-kynurenine + H2O = anthranilate + L-alanine + H(+) [RHEA:16813]
Step 3 of 3: 3-hydroxyanthranilate 3,4-dioxygenase (EC 1.13.11.6). Genes: nbaC (H4281_33220, A0A7W3W387)
  3-hydroxyanthranilate + O2 = (2Z,4Z)-2-amino-3-carboxymuconate 6-semialdehyde [RHEA:17953]

Sub-pathway: nicotinate D-ribonucleotide from quinolinate
Step 1 of 1: nicotinate-nucleotide diphosphorylase (carboxylating) (EC 2.4.2.19). Genes: H4281_44145 (A0A7W3ZGH9)
  nicotinate beta-D-ribonucleotide + CO2 + diphosphate = quinolinate + 5-phospho-alpha-D-ribose 1-diphosphate + 2 H(+) [RHEA:12733]

Sub-pathway: deamido-NAD(+) from nicotinate D-ribonucleotide
Step 1 of 1: nicotinate-nucleotide adenylyltransferase (EC 2.7.7.18). Genes: nadD (H4281_29540, A0A7W3W1Y3)
  nicotinate beta-D-ribonucleotide + ATP + H(+) = deamido-NAD(+) + diphosphate [RHEA:22860]

Sub-pathway: NAD(+) from deamido-NAD(+) (L-Gln route)
Step 1 of 1: NAD(+) synthase (glutamine-hydrolyzing) (EC 6.3.5.1). Genes: nadE (H4281_41355, A0A7W3W694)
  deamido-NAD(+) + L-glutamine + ATP + H2O = L-glutamate + AMP + diphosphate + NAD(+) + H(+) [RHEA:24384]

Not placed at a step:
Other members. Genes: nadA (H4281_44155, A0A7W3ZGL1)
